One subsystem of EMBL GEMs Micromonospora peucetia DSM 43363, a genome-scale metabolic model of Micromonospora peucetia DSM 43363: 5 reactions and 2 genes.
The model file names no subsystems; reactions are grouped by the subsystem or pathway that their identifiers have in BiGG, VMH, KEGG or MetaCyc, so a group may be only a fragment of its pathway.

reaction | equation | compartment | EC | gene rule | PMID
Glucan hydrolysis by beta-1,4- and beta-1,3 glucosidase | 3 H2O + Beta-1,3/1,4-glucan (Barley, n=4, Glc beta1->3,4 Glc) => 4 D-Glucose | cytosol | - | WP_091635964.1 | -
Glucan hydrolysis by beta-1,4- and beta-1,3 glucosidase | 5 H2O + Beta-1,3/1,4-glucan (Barley, n=6, Glc beta1->3,4 Glc) => 6 D-Glucose | cytosol | - | WP_091635964.1 | -
Glucan hydrolysis by beta-1,4- and beta-1,3 glucosidase | 249 H2O + Beta-1,3/1,4-glucan (Barley, n=1500, Glc beta1->3,4 Glc) => 250 Beta-1,3/1,4-glucan (Barley, n=6, Glc beta1->3,4 Glc) | extracellular space | - | WP_091629242.1 | -
Glucan hydrolysis by beta-1,4- and beta-1,3 glucosidase | 309 H2O + Beta-1,3/1,4-glucan (Barley, n=1500, Glc beta1->3,4 Glc) => 180 Beta-1,3/1,4-glucan (Barley, n=4, Glc beta1->3,4 Glc) + 130 Beta-1,3/1,4-glucan (Barley, n=6, Glc beta1->3,4 Glc) | extracellular space | - | WP_091629242.1 | -
Glucan hydrolysis by beta-1,4- and beta-1,3 glucosidase | 374 H2O + Beta-1,3/1,4-glucan (Barley, n=1500, Glc beta1->3,4 Glc) => 375 Beta-1,3/1,4-glucan (Barley, n=4, Glc beta1->3,4 Glc) | extracellular space | - | WP_091629242.1 | -

Subsystem: Glucan Metabolism